Organism: Pollutimonas harenae. Proteins placed by automatic annotation (unreviewed entries).

Sub-pathway: GMP from XMP (L-Gln route)
Step 1 of 1: GMP synthase (glutamine-hydrolyzing) (EC 6.3.5.2). Genes: guaA (H0A62_11220, A0A853GVK8)
  XMP + L-glutamine + ATP + H2O = GMP + L-glutamate + AMP + diphosphate + 2 H(+) [RHEA:11680]

Pathway: GMP biosynthesis (purine metabolism) in Pollutimonas harenae.
